chitin degradation III (carnivorous plants)

Organism: Prunus persica
Source: PpersicaCyc enzyme list, placed on PMN pathways by enzyme name (computationally predicted pathway/genome database)

Identifier: PWY-6814
Pathway class: Chitin Degradation
Evidence in the reference record: computational

Summary (from the reference record of this pathway):
A few plants have specialized their physiology to consume and digest insects as a source of nutrients [PMID 20009546]. There are several species of such carnivorous plants, Nepenthes popularly known as the pitcher plant is one such plant. The pitchers are specialized morphological adaptations geared to trap, retain and digest insects [PMID 21135573]. The pitcher contains fluids rich in digestive enzymes and is highly acidic. Studies have shown that, when a prey is trapped, the pH in the picther fluid drops. This is considered a significant step for digestion and absorption of prey-derived nutrients. The lowering of pH or acidification is brought about by proton-pumps. In this study [PMID 11525511], three kinds of pumps were identified which are spatially distributed in the pitchers. Plasma-membrane (PM) H+-ATPase gene, NaPHA3, was considerably higher in the pitchers followed by the putative vacuolar H+-ATPase gene, NaVHA1, or the putative vacuolar H+-pyrophosphatase gene, NaV-HP1. Expression analysis showed that PM H+-ATPase gene, Na-PHA1, was seen in the head cells of digestive glands in the lower part of pitchers, where proton extrusion may occur [PMID 11525511]. Several other enzymes are reported in the pitcher fluids such as beta-D-xylosidase, beta-1,3-glucanase and chitinases. The exact sequence of biochemical digestion of prey is yet to be elucidated, here we have shown a metabolic cluster of reactions that have been characterized so far: a) proton pumps, and b) chitinases from pitchers of Nepenthes [PMID 18183948]. The chitinases are essential for the degradation of the hard chitin exteriors of the insect preys.

Reactions in order:
1. chitin + H2O => 2 chitodextrin (EC 3.2.1.14; 3.2.1.14-RXN)
   enzyme: endochitinase, encoded by Prupe.2G179300, Prupe.4G040100, Prupe.4G037900, Prupe.2G177900, Prupe.2G181500, Prupe.1G080500, Prupe.1G080700, Prupe.1G204800, Prupe.1G064500, Prupe.2G181600, Prupe.2G304600, Prupe.2G041800, Prupe.1G204700, Prupe.1G205400, Prupe.2G181400, Prupe.2G305100, Prupe.6G119700, Prupe.1G204000, Prupe.6G089400, Prupe.6G088400, Prupe.7G178500, Prupe.3G086400, Prupe.7G259000, Prupe.7G258900, Prupe.8G174900, Prupe.7G258400, Prupe.7G258500, Prupe.1G205600, Prupe.1G391300, Prupe.3G230400, Prupe.3G230500, Prupe.3G230900, Prupe.4G164000, Prupe.1G080300, Prupe.4G180800, Prupe.3G002100, Prupe.3G230600, Prupe.1G080600, Prupe.1G080800, Prupe.2G305200

Genes (40): Prupe.2G179300, Prupe.4G040100, Prupe.4G037900, Prupe.2G177900, Prupe.2G181500, Prupe.1G080500, Prupe.1G080700, Prupe.1G204800, Prupe.1G064500, Prupe.2G181600, Prupe.2G304600, Prupe.2G041800, Prupe.1G204700, Prupe.1G205400, Prupe.2G181400, Prupe.2G305100, Prupe.6G119700, Prupe.1G204000, Prupe.6G089400, Prupe.6G088400, Prupe.7G178500, Prupe.3G086400, Prupe.7G259000, Prupe.7G258900, Prupe.8G174900, Prupe.7G258400, Prupe.7G258500, Prupe.1G205600, Prupe.1G391300, Prupe.3G230400, Prupe.3G230500, Prupe.3G230900, Prupe.4G164000, Prupe.1G080300, Prupe.4G180800, Prupe.3G002100, Prupe.3G230600, Prupe.1G080600, Prupe.1G080800, Prupe.2G305200
